One subsystem of EMBL GEMs Paracoccus chinensis CGMCC 1 7655, a genome-scale metabolic model of Paracoccus chinensis CGMCC 1 7655: 21 reactions and 18 genes.
The model file names no subsystems; reactions are grouped by the subsystem or pathway that their identifiers have in BiGG, VMH, KEGG or MetaCyc, so a group may be only a fragment of its pathway.

- L-Aspartate + GTP + IMP -> N6-(1,2-Dicarboxyethyl)-AMP + GDP + 2 H+ + Phosphate in the cytosol. Adenylosuccinate synthase (EC 6.3.4.4), encoded by WP_090755648.1.
- N6-(1,2-Dicarboxyethyl)-AMP <-> AMP + Fumarate in the cytosol. Adenylsuccinate lyase (EC 4.3.2.2), no gene assigned.
- (S)-2-[5-Amino-1-(5-phospho-D-ribosyl)imidazole-4-carboxamido]succinate <-> 5-Amino-1-(5-Phospho-D-ribosyl)imidazole-4-carboxamide + Fumarate in the cytosol. Adenylosuccinate lyase (EC 4.3.2.2), no gene assigned.
- 10-Formyltetrahydrofolate + 5-Amino-1-(5-Phospho-D-ribosyl)imidazole-4-carboxamide <-> 5-Formamido-1-(5-phospho-D-ribosyl)imidazole-4-carboxamide + 5,6,7,8-Tetrahydrofolate in the cytosol. Phosphoribosylaminoimidazolecarboxamide formyltransferase (EC 2.1.2.3), encoded by WP_090756539.1.
- H2O + IMP <-> 5-Formamido-1-(5-phospho-D-ribosyl)imidazole-4-carboxamide in the cytosol. IMP cyclohydrolase (EC 3.5.4.10), encoded by WP_090756539.1.
- 10-Formyltetrahydrofolate + N1-(5-Phospho-D-ribosyl)glycinamide <-> N2-Formyl-N1-(5-phospho-D-ribosyl)glycinamide + H+ + 5,6,7,8-Tetrahydrofolate in the cytosol. Phosphoribosylglycinamide formyltransferase (EC 2.1.2.2), encoded by WP_090754590.1.
- 5-amino-1-(5-phospho-D-ribosyl)imidazole-4-carboxylate <-> 5-phosphoribosyl-5-carboxyaminoimidazole in the cytosol. Phosphoribosylaminoimidazole carboxylase (mutase rxn) (EC 5.4.99.18), encoded by WP_090755540.1.
- L-Aspartate + Carbamoyl phosphate -> N-Carbamoyl-L-aspartate + H+ + Phosphate in the cytosol. Aspartate carbamoyltransferase (EC 2.1.3.2), encoded by WP_090757455.1.
- (S)-Dihydroorotate + H2O <-> N-Carbamoyl-L-aspartate + H+ in the cytosol. Dihydroorotase (EC 3.5.2.3), encoded by WP_090752345.1 or WP_090757456.1.
- ATP + L-Glutamine + H2O + UTP -> ADP + CTP + L-Glutamate + 2 H+ + Phosphate in the cytosol. CTP synthase (glutamine) (EC 6.3.4.2), encoded by WP_090755797.1.
- (S)-Dihydroorotate + O2 -> Hydrogen peroxide + Orotate in the cytosol. Dihydoorotic acid dehydrogenase  irreversible (EC 1.3.99.11), encoded by WP_090754235.1.
- Orotidine 5'-phosphate + Diphosphate <-> Orotate + 5-Phospho-alpha-D-ribose 1-diphosphate in the cytosol. Orotate phosphoribosyltransferase (EC 2.4.2.10), encoded by WP_090752343.1.
- L-Glutamine + H2O + 5-Phospho-alpha-D-ribose 1-diphosphate -> L-Glutamate + Diphosphate + 5-Phospho-beta-D-ribosylamine in the cytosol. Glutamine phosphoribosyldiphosphate amidotransferase (EC 2.4.2.14), no gene assigned.
- ATP + Glycine + 5-Phospho-beta-D-ribosylamine <-> ADP + N1-(5-Phospho-D-ribosyl)glycinamide + H+ + Phosphate in the cytosol. Phosphoribosylglycinamide synthase (EC 6.3.4.13), encoded by WP_090754592.1 or WP_090754860.1.
- H2O + IMP + NAD+ -> H+ + NADH + Xanthosine 5'-phosphate in the cytosol. IMP dehydrogenase (EC 1.1.1.205), encoded by WP_090753484.1 or WP_090753707.1.
- ATP + Ammonium + Xanthosine 5'-phosphate -> AMP + GMP + 2 H+ + Diphosphate in the cytosol. GMP synthase (EC 6.3.5.2), encoded by WP_090755438.1 or WP_090755460.1.
- ATP + L-Glutamine + H2O + Xanthosine 5'-phosphate -> AMP + L-Glutamate + GMP + 2 H+ + Diphosphate in the cytosol. GMP synthase (EC 6.3.5.2), encoded by WP_090755438.1 or WP_090755460.1.
- H+ + Orotidine 5'-phosphate -> CO2 + UMP in the cytosol. Orotidine-5'-phosphate decarboxylase (EC 4.1.1.23), encoded by WP_090757099.1.
- ATP + 2-(Formamido)-N1-(5-phospho-D-ribosyl)acetamidine -> ADP + 5-amino-1-(5-phospho-D-ribosyl)imidazole + 2 H+ + Phosphate in the cytosol. Phosphoribosylaminoimidazole synthase (EC 6.3.3.1), encoded by WP_090754592.1.
- 5-amino-1-(5-phospho-D-ribosyl)imidazole + ATP + Bicarbonate -> 5-phosphoribosyl-5-carboxyaminoimidazole + ADP + H+ + Phosphate in the cytosol. Phosphoribosylaminoimidazole carboxylase (EC 6.3.4.18), no gene assigned.
- 5-amino-1-(5-phospho-D-ribosyl)imidazole-4-carboxylate + L-Aspartate + ATP -> (S)-2-[5-Amino-1-(5-phospho-D-ribosyl)imidazole-4-carboxamido]succinate + ADP + H+ + Phosphate in the cytosol. Phosphoribosylaminoimidazolesuccinocarboxamide synthase (EC 6.3.2.6), encoded by WP_090754088.1.

Subsystem: Purine and Pyrimidine Biosynthesis